One subsystem of EMBL GEMs Algoriphagus hitonicola DSM 19315, a genome-scale metabolic model of Algoriphagus hitonicola DSM 19315: 19 reactions and 16 genes.
The model file names no subsystems; reactions are grouped by the subsystem or pathway that their identifiers have in BiGG, VMH, KEGG or MetaCyc, so a group may be only a fragment of its pathway.

1. 3-hydroxyisobutyryl-CoA hydrolase, EC 3.1.2.4
   H2O + (S)-3-Hydroxyisobutyryl-CoA -> CoA + H+ + 3-Hydroxy-2-methylpropanoate  (cytosol)

2. Acetolactate synthase, EC 2.2.1.6
   H+ + 2 Pyruvate -> (S)-2-Acetolactate + CO2  (cytosol)
   Genes: WP_092792432.1 and WP_092792562.1

3. Ketol-acid reductoisomerase (2,3-dihydroxy-3-methylbutanoate), EC 1.1.1.86
   (R)-2,3-Dihydroxy-3-methylbutanoate + NADP+ <-> (S)-2-Acetolactate + H+ + NADPH  (cytosol)

4. Acyl CoA dehydrogenase  isobutyryl CoA, EC 1.3.99.2
   O2 + 2 Isobutyryl-CoA -> 2 H2O + 2 2-Methylprop-2-enoyl-CoA  (cytosol)
   Genes: WP_092790436.1 or WP_092791534.1

5. Dihydroxy-acid dehydratase (2,3-dihydroxy-3-methylbutanoate), EC 4.2.1.9
   (R)-2,3-Dihydroxy-3-methylbutanoate -> 3-Methyl-2-oxobutanoate + H2O  (cytosol)
   Genes: WP_092788757.1 or WP_092789229.1 or WP_092792434.1

6. 2-isopropylmalate synthase, EC 2.3.3.13
   3-Methyl-2-oxobutanoate + Acetyl-CoA + H2O -> 3-Carboxy-3-hydroxy-4-methylpentanoate + CoA + H+  (cytosol)
   Genes: WP_092792423.1 or WP_092792428.1

7. 2-isopropylmalate hydratase, EC 4.2.1.33
   2-Isopropylmaleate + H2O <-> 3-Carboxy-3-hydroxy-4-methylpentanoate  (cytosol)
   Genes: WP_092792427.1 or (WP_092792425.1 and WP_092792427.1)

8. Valine dehydrogenase, EC 1.4.1.23, 1.4.1.9
   H2O + NAD+ + L-Valine <-> 3-Methyl-2-oxobutanoate + H+ + NADH + Ammonium  (cytosol)
   Genes: WP_092792881.1

9. Valine transaminase, EC 2.6.1.6
   2-Oxoglutarate + L-Valine <-> 3-Methyl-2-oxobutanoate + L-Glutamate  (cytosol)
   Genes: WP_092791173.1 or WP_092793856.1

10. Isoleucine transaminase, EC 2.6.1.42
   2-Oxoglutarate + L-Isoleucine <-> (S)-3-Methyl-2-oxopentanoate + L-Glutamate  (cytosol)
   Genes: WP_092791173.1 or WP_092793856.1

11. Leucine transaminase, EC 2.6.1.67
   2-Oxoglutarate + L-Leucine <-> 4-Methyl-2-oxopentanoate + L-Glutamate  (cytosol)
   Genes: WP_092791173.1 or WP_092793856.1

12. L leucine dehydrogenase, EC 1.4.1.9
   H2O + L-Leucine + NAD+ <-> 4-Methyl-2-oxopentanoate + H+ + NADH + Ammonium  (cytosol)
   Genes: WP_092792881.1

13. 3-isopropylmalate dehydrogenase, EC 1.1.1.85
   3-Carboxy-2-hydroxy-4-methylpentanoate + NAD+ -> 3-Carboxy-4-methyl-2-oxopentanoate + H+ + NADH  (cytosol)
   Genes: WP_092792421.1

14. 2-Oxo-4-methyl-3-carboxypentanoate decarboxylation, EC 1.1.1.85
   3-Carboxy-4-methyl-2-oxopentanoate + H+ -> 4-Methyl-2-oxopentanoate + CO2  (cytosol)
   Genes: WP_092792421.1 (can also be spontaneous)

15. 3-isopropylmalate dehydratase, EC 4.2.1.33
   3-Carboxy-2-hydroxy-4-methylpentanoate <-> 2-Isopropylmaleate + H2O  (cytosol)
   Genes: WP_092792427.1 or (WP_092792425.1 and WP_092792427.1)

16. L-threonine deaminase, EC 4.3.1.19
   L-Threonine -> 2-Oxobutanoate + Ammonium  (cytosol)
   Genes: WP_092790235.1

17. 2-aceto-2-hydroxybutanoate synthase, EC 2.2.1.6
   2-Oxobutanoate + H+ + Pyruvate -> (S)-2-Aceto-2-hydroxybutanoate + CO2  (cytosol)
   Genes: WP_092792432.1 and WP_092792562.1

18. Ketol-acid reductoisomerase (2-Acetolactate), EC 1.1.1.86
   (S)-2-Aceto-2-hydroxybutanoate + H+ + NADPH <-> (R)-2,3-Dihydroxy-3-methylpentanoate + NADP+  (cytosol)

19. Dihydroxy-acid dehydratase (2,3-dihydroxy-3-methylpentanoate), EC 4.2.1.9
   (R)-2,3-Dihydroxy-3-methylpentanoate -> (S)-3-Methyl-2-oxopentanoate + H2O  (cytosol)
   Genes: WP_092788757.1 or WP_092789229.1 or WP_092792434.1

Genes: WP_092792432.1, WP_092792562.1, WP_092790436.1, WP_092791534.1, WP_092788757.1, WP_092789229.1, WP_092792434.1, WP_092791173.1, WP_092793856.1, WP_092792421.1, WP_092792427.1, WP_092792425.1, WP_092792423.1, WP_092792428.1, WP_092792881.1, WP_092790235.1

Subsystem: Valine, leucine, and isoleucine metabolism